Protein lipoylation via exogenous pathway in Microbotryum lychnidis-dioicae p1A1 Lamole

Class: Protein modification. Proteins placed by automatic annotation (unreviewed entries).

Other members. Genes: MVLG_03767 (U5H974)
